Organism: Oryza sativa ssp. japonica
Source: MapMan bin assignment (PLAZA 5.0)

Genes assigned to this bin (1):
- LOC4338877 (DAR GTPase 3, chloroplastic)

MapMan bin: Protein biosynthesis > organelle machinery > plastidial ribosome > plastidial ribosome-associated proteins > ribosome biogenesis GTPase (RgbA)
Identifier: 17.7.2.3.7
Parent bin: Protein biosynthesis > organelle machinery > plastidial ribosome > plastidial ribosome-associated proteins
